A KEGG organism pathway
Organism: Baekduia soli (Prokaryotes > Bacteria > Actinomycetota > Baekduia)
Projected from a reference pathway through KEGG orthologs, so not all of it need apply to this organism.

## Reaction sequence 1 (genes listed for only part of it)
(1) Acetyl-CoA + Oxaloacetate <=> Citrate. Citrate + CoA <=> Acetyl-CoA + H2O + Oxaloacetate (R00351, EC 2.3.3.1). Catalysed by citrate synthase: FSW04_02720, FSW04_05815.
(2) Citrate <=> Isocitrate. Citrate <=> cis-Aconitate + H2O (R01325, EC 4.2.1.3). Catalysed by aconitate hydratase: FSW04_05515. Then: Isocitrate <=> cis-Aconitate + H2O (R01900, EC 4.2.1.3). Catalysed by aconitate hydratase: FSW04_05515. Alternatively: Citrate <=> Isocitrate (R01324, EC 4.2.1.3). Catalysed by aconitate hydratase: FSW04_05515.
(3) Isocitrate => 2-Oxoglutarate. Isocitrate + NADP+ <=> Oxalosuccinate + NADPH + H+ (R01899, EC 1.1.1.42). Catalysed by isocitrate dehydrogenase: FSW04_07650. Then: Oxalosuccinate <=> 2-Oxoglutarate + CO2 (R00268, EC 1.1.1.42). Catalysed by isocitrate dehydrogenase: FSW04_07650. Alternatively: Isocitrate + NADP+ <=> 2-Oxoglutarate + CO2 + NADPH + H+ (R00267, EC 1.1.1.42). Catalysed by isocitrate dehydrogenase: FSW04_07650.
(4) 2-Oxoglutarate + Enzyme N6-(lipoyl)lysine => [Dihydrolipoyllysine-residue succinyltransferase] S-succinyldihydrolipoyllysine. Reaction R00621 then R03316 or R01700. No gene is listed for this step.
(5) [Dihydrolipoyllysine-residue succinyltransferase] S-succinyldihydrolipoyllysine <=> Succinyl-CoA + Enzyme N6-(dihydrolipoyl)lysine. Reaction R02570. No gene is listed for this step.
(6) Enzyme N6-(dihydrolipoyl)lysine <=> Enzyme N6-(lipoyl)lysine. Enzyme N6-(dihydrolipoyl)lysine + NAD+ <=> Enzyme N6-(lipoyl)lysine + NADH + H+ (R07618, EC 1.8.1.4). Catalysed by dihydrolipoyl dehydrogenase: lpdA (FSW04_07090), lpdA (FSW04_04665).
Alternative to steps 4-5: 2-Oxoglutarate <=> Succinyl-CoA. 2 Reduced ferredoxin + Succinyl-CoA + CO2 + 2 H+ <=> 2 Oxidized ferredoxin + 2-Oxoglutarate + CoA (R01197, EC 1.2.7.11, 1.2.7.3). Catalysed by 2-oxoglutarate/2-oxoacid ferredoxin oxidoreductase subunit alpha: FSW04_16575; 2-oxoglutarate/2-oxoacid ferredoxin oxidoreductase subunit beta: FSW04_16580.
(7) Succinyl-CoA <=> Succinate. ATP + Succinate + CoA <=> ADP + Orthophosphate + Succinyl-CoA (R00405, EC 6.2.1.5). Catalysed by succinyl-CoA synthetase alpha subunit: FSW04_11175, sucD (FSW04_01105); succinyl-CoA synthetase beta subunit: FSW04_11180, sucC (FSW04_01100).
(8) Succinate <=> Fumarate. Quinone + Succinate <=> Hydroquinone + Fumarate (R02164, EC 1.3.5.1). Catalysed by succinate dehydrogenase flavoprotein subunit: FSW04_07620; succinate dehydrogenase iron-sulfur subunit: FSW04_07615; succinate dehydrogenase cytochrome b subunit: FSW04_07610.
(9) Fumarate <=> (S)-Malate. (S)-Malate <=> Fumarate + H2O (R01082, EC 4.2.1.2). Catalysed by fumarate hydratase, class II: FSW04_02920.
(10) (S)-Malate <=> Oxaloacetate. (S)-Malate + NAD+ <=> Oxaloacetate + NADH + H+ (R00342, EC 1.1.1.37). Catalysed by malate dehydrogenase: FSW04_07655.

## Reaction sequence 2
(1) Pyruvate + Thiamin diphosphate => 2-(alpha-Hydroxyethyl)thiamine diphosphate. Pyruvate + Thiamin diphosphate <=> 2-(alpha-Hydroxyethyl)thiamine diphosphate + CO2 (R00014, EC 1.2.4.1). Catalysed by pyruvate dehydrogenase E1 component subunit alpha: FSW04_04650, pdhA (FSW04_14865); pyruvate dehydrogenase E1 component subunit beta: FSW04_04645, FSW04_14860; pyruvate dehydrogenase E1 component: aceE (FSW04_07080), FSW04_10640.
(2) 2-(alpha-Hydroxyethyl)thiamine diphosphate + Enzyme N6-(lipoyl)lysine <=> [Dihydrolipoyllysine-residue acetyltransferase] S-acetyldihydrolipoyllysine + Thiamin diphosphate (R03270, EC 1.2.4.1). Catalysed by pyruvate dehydrogenase E1 component subunit alpha: FSW04_04650, pdhA; pyruvate dehydrogenase E1 component subunit beta: FSW04_04645, FSW04_14860; pyruvate dehydrogenase E1 component: aceE, FSW04_10640.
(3) [Dihydrolipoyllysine-residue acetyltransferase] S-acetyldihydrolipoyllysine <=> Acetyl-CoA + Enzyme N6-(dihydrolipoyl)lysine. Acetyl-CoA + Enzyme N6-(dihydrolipoyl)lysine <=> CoA + [Dihydrolipoyllysine-residue acetyltransferase] S-acetyldihydrolipoyllysine (R02569, EC 2.3.1.12). Catalysed by pyruvate dehydrogenase E2 component (dihydrolipoyllysine-residue acetyltransferase): aceF (FSW04_07085), FSW04_04640, FSW04_14855, FSW04_10645, FSW04_11355, FSW04_20560.
Alternative to steps 1-3: Pyruvate => Acetyl-CoA. Pyruvate + CoA + NAD+ <=> Acetyl-CoA + CO2 + NADH + H+ (R00209, EC 1.2.1.104). Catalysed by pyruvate dehydrogenase E1 component subunit alpha: FSW04_04650, pdhA; pyruvate dehydrogenase E1 component subunit beta: FSW04_04645, FSW04_14860; pyruvate dehydrogenase E1 component: aceE, FSW04_10640; dihydrolipoyl dehydrogenase: lpdA; pyruvate dehydrogenase E2 component (dihydrolipoyllysine-residue acetyltransferase): aceF, FSW04_04640, FSW04_14855, FSW04_10645, FSW04_11355, FSW04_20560. Alternatively: 2 Reduced ferredoxin + Acetyl-CoA + CO2 + 2 H+ <=> 2 Oxidized ferredoxin + Pyruvate + CoA (R01196, EC 1.2.7.11). Catalysed by 2-oxoglutarate/2-oxoacid ferredoxin oxidoreductase subunit alpha: FSW04_16575; 2-oxoglutarate/2-oxoacid ferredoxin oxidoreductase subunit beta: FSW04_16580.
(4) Enzyme N6-(dihydrolipoyl)lysine <=> Enzyme N6-(lipoyl)lysine. Reaction R07618 (lpdA), as in step 6 of reaction sequence 1.

This pathway is Citrate cycle (TCA cycle) - Baekduia soli.
KEGG pathway bsol00020
Class: Metabolism > Carbohydrate metabolism

The citrate cycle (TCA cycle, Krebs cycle) is an important aerobic pathway for the final steps of the oxidation of carbohydrates and fatty acids. The cycle starts with acetyl-CoA, the activated form of acetate, derived from glycolysis and pyruvate oxidation for carbohydrates and from beta oxidation of fatty acids. The two-carbon acetyl group in acetyl-CoA is transferred to the four-carbon compound of oxaloacetate to form the six-carbon compound of citrate. In a series of reactions two carbons in citrate are oxidized to CO2 and the reaction pathway supplies NADH for use in the oxidative phosphorylation and other metabolic processes. The pathway also supplies important precursor metabolites including 2-oxoglutarate. At the end of the cycle the remaining four-carbon part is transformed back to oxaloacetate. According to the genome sequence data, many organisms seem to lack genes for the full cycle, but contain genes for specific segments.

## Modules complete in this genome
Citrate cycle, first carbon oxidation, oxaloacetate => 2-oxoglutarate (M00010)
Citrate cycle, second carbon oxidation, 2-oxoglutarate => oxaloacetate (M00011)
Citrate cycle (TCA cycle, Krebs cycle) (M00009)
Pyruvate oxidation, pyruvate => acetyl-CoA (M00307)
